MapMan bin: Amino acid metabolism > degradation > gamma-aminobutyrate (GABA) > gamma-aminobutyric acid pyruvate transaminase
Species: Musa acuminata
Database: MapMan bin assignment (PLAZA 5.0)
Identifier: 4.2.2.1
Parent bin: Amino acid metabolism > degradation > gamma-aminobutyrate (GABA)

Genes assigned to this bin (1):
- Ma05_g00320
